L-tryptophan biosynthesis in Pontibacter korlensis

Class: Amino-acid biosynthesis. Proteins placed by automatic annotation (unreviewed entries).

Sub-pathway: L-tryptophan from chorismate
Step 2 of 5: anthranilate phosphoribosyltransferase (EC 2.4.2.18). Genes: trpD (PKOR_18995, A0A0E3UY40)
  N-(5-phospho-beta-D-ribosyl)anthranilate + diphosphate = 5-phospho-alpha-D-ribose 1-diphosphate + anthranilate [RHEA:11768]
Step 3 of 5: phosphoribosylanthranilate isomerase (EC 5.3.1.24). Genes: trpF (PKOR_18985, A0A0E3ZG77), PKOR_19080 (A0A0E3ZG87)
  N-(5-phospho-beta-D-ribosyl)anthranilate = 1-(2-carboxyphenylamino)-1-deoxy-D-ribulose 5-phosphate [RHEA:21540]
Step 4 of 5: indole-3-glycerol-phosphate synthase (EC 4.1.1.48). Genes: trpC (PKOR_18990, A0A0E3UYW5)
  1-(2-carboxyphenylamino)-1-deoxy-D-ribulose 5-phosphate + H(+) = (1S,2R)-1-C-(indol-3-yl)glycerol 3-phosphate + CO2 + H2O [RHEA:23476]
Step 5 of 5: tryptophan synthase (EC 4.2.1.20). Genes: trpB (PKOR_18980, A0A0E3ZHG6), trpA (PKOR_18975, A0A0E3ZIQ8)
  (1S,2R)-1-C-(indol-3-yl)glycerol 3-phosphate + L-serine = D-glyceraldehyde 3-phosphate + L-tryptophan + H2O [RHEA:10532]
